Tricarboxylic acid cycle in Virgibacillus profundi

Class: Carbohydrate metabolism. Proteins placed by automatic annotation (unreviewed entries).

Sub-pathway: (S)-malate from fumarate
Step 1 of 1: fumarate hydratase (EC 4.2.1.2). Genes: fumC (CIL05_13065, A0A2A2IDW5)
  (S)-malate = fumarate + H2O [RHEA:12460]

Sub-pathway: oxaloacetate from (S)-malate (quinone route)
Step 1 of 1: malate dehydrogenase (quinone) (EC 1.1.5.4). Genes: mqo (CIL05_19255, A0A2A2I8G2), mqo (CIL05_09470, A0A2A2ID91)
  (S)-malate + a quinone = a quinol + oxaloacetate [RHEA:46012]

Sub-pathway: isocitrate from oxaloacetate
Step 1 of 2: citrate synthase (unknown stereospecificity) (EC 2.3.3.16); citrate (Si)-synthase (EC 2.3.3.1). Genes: CIL05_11215 (A0A2A2ICG7), CIL05_07980 (A0A2A2IEF6)
  oxaloacetate + acetyl-CoA + H2O = citrate + CoA + H(+) [RHEA:16845]
Step 2 of 2: aconitate hydratase (EC 4.2.1.3). Genes: acnA (CIL05_10965, A0A2A2ICS3), CIL05_05250 (A0A2A2IER9)
  citrate = D-threo-isocitrate [RHEA:10336]

Sub-pathway: succinate from succinyl-CoA (ligase route)
Step 1 of 1: succinate--CoA ligase (ADP-forming) (EC 6.2.1.5); succinate--CoA ligase (GDP-forming) (EC 6.2.1.4). Genes: sucD (CIL05_08910, A0A2A2IED3), sucC (CIL05_08905, A0A2A2IF99)
  succinate + ATP + CoA = succinyl-CoA + ADP + phosphate [RHEA:17661]
  GTP + succinate + CoA = succinyl-CoA + GDP + phosphate [RHEA:22120]
